MapMan bin: Chromatin organisation > DNA methylation > RNA-independent DNA methylation > ASI1-AIPP1-EDM2 chromatin silencing regulator complex > component ASI1/IBM2
Species: Cenchrus purpureus
Database: MapMan bin assignment (PLAZA 5.0)
Identifier: 12.5.2.5.1
Parent bin: Chromatin organisation > DNA methylation > RNA-independent DNA methylation > ASI1-AIPP1-EDM2 chromatin silencing regulator complex

Genes assigned to this bin (2):
- GWHGAORA032459
- GWHGAORA043912
